1-deoxy-D-xylulose 5-phosphate biosynthesis in Fonticella tunisiensis

Class: Metabolic intermediate biosynthesis. Proteins placed by automatic annotation (unreviewed entries).

Sub-pathway: 1-deoxy-D-xylulose 5-phosphate from D-glyceraldehyde 3-phosphate and pyruvate
Step 1 of 1: 1-deoxy-D-xylulose-5-phosphate synthase (EC 2.2.1.7). Genes: dxs (EDD71_105115, A0A4R7KSN6)
  D-glyceraldehyde 3-phosphate + pyruvate + H(+) = 1-deoxy-D-xylulose 5-phosphate + CO2 [RHEA:12605]
